Organism: Oryza brachyantha
Source: MapMan bin assignment (PLAZA 5.0)

Genes assigned to this bin (4):
OB10G20370 LOC102701545 LOC102718228 LOC102700103

MapMan bin: Protein modification > phosphorylation > AGC protein kinase superfamily > protein kinase (AGC-VII/NDR)
Identifier: 18.4.6.4
Parent bin: Protein modification > phosphorylation > AGC protein kinase superfamily
